# LOC104825881 targets

Organism: Tarenaya hassleriana
Source: PlantRegMap
Method: promoter scan with the factor's binding motif, no further support

Genes with the motif in their promoter (429):
LOC104798337, LOC104798339, LOC104798359, LOC104798371, LOC104798378, LOC104798407, LOC104798408, LOC104798430, LOC104798437, LOC104798485, LOC104798758, LOC104798992, LOC104799064, LOC104799166, LOC104799186, LOC104799187, LOC104799261, LOC104799430, LOC104799516, LOC104799644, LOC104799664, LOC104799704, LOC104799937, LOC104799966, LOC104799974,
LOC104800094, LOC104800114, LOC104800126, LOC104800206, LOC104800266, LOC104800423, LOC104800452, LOC104800537, LOC104800618, LOC104800630, LOC104800657, LOC104800662, LOC104800861, LOC104800882, LOC104800904, LOC104800949, LOC104801092, LOC104801104, LOC104801223, LOC104801225, LOC104801264, LOC104801336, LOC104801466, LOC104801512, LOC104801523,
LOC104801556, LOC104801606, LOC104801728, LOC104801767, LOC104801831, LOC104801901, LOC104801971, LOC104801972, LOC104802015, LOC104802127, LOC104802182, LOC104802233, LOC104802234, LOC104802283, LOC104802300, LOC104802387, LOC104802399, LOC104802493, LOC104802495, LOC104802510, LOC104802520, LOC104802531, LOC104802534, LOC104802598, LOC104802693,
LOC104802796, LOC104802834, LOC104802941, LOC104802957, LOC104802982, LOC104803032, LOC104803185, LOC104803190, LOC104803192, LOC104803277, LOC104803296, LOC104803432, LOC104803447, LOC104803452, LOC104803609, LOC104804008, LOC104804122, LOC104804146, LOC104804166, LOC104804255, LOC104804456, LOC104804613, LOC104804966, LOC104805032, LOC104805068,
LOC104805069, LOC104805182, LOC104805264, LOC104805326, LOC104805382, LOC104805400, LOC104805502, LOC104805710, LOC104805711, LOC104805741, LOC104805750, LOC104805844, LOC104805845, LOC104806117, LOC104806228, LOC104806248, LOC104806290, LOC104806429, LOC104806519, LOC104806548, LOC104806604, LOC104806681, LOC104806705, LOC104806779, LOC104806800,
LOC104806829, LOC104806833, LOC104806834, LOC104807039, LOC104807230, LOC104807296, LOC104807311, LOC104807404, LOC104807465, LOC104807511, LOC104807542, LOC104807550, LOC104807736, LOC104807737, LOC104807738, LOC104807794, LOC104807807, LOC104807815, LOC104807889, LOC104807897, LOC104807899, LOC104807955, LOC104808306, LOC104808348, LOC104808508,
LOC104808538, LOC104808577, LOC104808630, LOC104808825, LOC104808853, LOC104808913, LOC104809060, LOC104809113, LOC104809115, LOC104809199, LOC104809350, LOC104809353, LOC104809528, LOC104809623, LOC104809720, LOC104809732, LOC104809733, LOC104809736, LOC104809754, LOC104809856, LOC104809857, LOC104809970, LOC104809972, LOC104809996, LOC104810026,
LOC104810069, LOC104810087, LOC104810249, LOC104810375, LOC104810530, LOC104810585, LOC104810623, LOC104810675, LOC104810693, LOC104810722, LOC104810723, LOC104810757, LOC104810790, LOC104810898, LOC104810967, LOC104810969, LOC104811162, LOC104811214, LOC104811224, LOC104811229, LOC104811263, LOC104811309, LOC104811310, LOC104811335, LOC104811538,
LOC104811611, LOC104811620, LOC104811625, LOC104811693, LOC104811964, LOC104811995, LOC104812185, LOC104812278, LOC104812302, LOC104812339, LOC104812436, LOC104812703, LOC104812752, LOC104812753, LOC104812799, LOC104812804, LOC104812965, LOC104813121, LOC104813202, LOC104813314, LOC104813568, LOC104813582, LOC104813669, LOC104813760, LOC104813838,
LOC104813922, LOC104813931, LOC104813990, LOC104813991, LOC104814010, LOC104814053, LOC104814145, LOC104814150, LOC104814269, LOC104814566, LOC104814571, LOC104814693, LOC104814843, LOC104814869, LOC104814888, LOC104814919, LOC104814955, LOC104815031, LOC104815084, LOC104815263, LOC104815264, LOC104815337, LOC104815363, LOC104815379, LOC104815421,
LOC104815422, LOC104815424, LOC104815504, LOC104815691, LOC104815756, LOC104815841, LOC104815846, LOC104815847, LOC104815881, LOC104815932, LOC104816025, LOC104816045, LOC104816054, LOC104816148, LOC104816244, LOC104816246, LOC104816353, LOC104816369, LOC104816447, LOC104816832, LOC104816862, LOC104816913, LOC104816917, LOC104816950, LOC104816952,
LOC104817069, LOC104817196, LOC104817257, LOC104817262, LOC104817296, LOC104817323, LOC104817326, LOC104817336, LOC104817417, LOC104817481, LOC104817506, LOC104817541, LOC104817631, LOC104817694, LOC104817919, LOC104817930, LOC104817962, LOC104818073, LOC104818074, LOC104818288, LOC104818307, LOC104818448, LOC104818476, LOC104818519, LOC104818796,
LOC104818809, LOC104818835, LOC104818934, LOC104818935, LOC104819101, LOC104819263, LOC104819264, LOC104819266, LOC104819303, LOC104819417, LOC104819419, LOC104819457, LOC104819504, LOC104819514, LOC104819570, LOC104819690, LOC104819836, LOC104819837, LOC104819838, LOC104819862, LOC104820046, LOC104820053, LOC104820058, LOC104820107, LOC104820290,
LOC104820347, LOC104820674, LOC104820692, LOC104820840, LOC104820869, LOC104820874, LOC104820890, LOC104820892, LOC104820988, LOC104821034, LOC104821097, LOC104821105, LOC104821151, LOC104821213, LOC104821269, LOC104821328, LOC104821345, LOC104821346, LOC104821354, LOC104821355, LOC104821469, LOC104821502, LOC104821531, LOC104821556, LOC104821921,
LOC104821937, LOC104821973, LOC104822030, LOC104822075, LOC104822092, LOC104822149, LOC104822192, LOC104822304, LOC104822429, LOC104822519, LOC104822730, LOC104822762, LOC104822813, LOC104822906, LOC104822984, LOC104822986, LOC104823047, LOC104823069, LOC104823253, LOC104823256, LOC104823502, LOC104823543, LOC104823751, LOC104823861, LOC104823897,
LOC104823906, LOC104824169, LOC104824251, LOC104824400, LOC104824469, LOC104824518, LOC104824538, LOC104824822, LOC104824846, LOC104824959, LOC104825085, LOC104825244, LOC104825246, LOC104825358, LOC104825450, LOC104825559, LOC104825702, LOC104825781, LOC104825792, LOC104825848, LOC104825873, LOC104825939, LOC104825943, LOC104826091, LOC104826168,
LOC104826197, LOC104826280, LOC104826335, LOC104826592, LOC104826593, LOC104826646, LOC104826700, LOC104827044, LOC104827047, LOC104827048, LOC104827200, LOC104827394, LOC104827438, LOC104827530, LOC104827549, LOC104827566, LOC104827584, LOC104827616, LOC104827630, LOC104827679, LOC104827692, LOC104827736, LOC104827750, TRNAF-GAA, TRNAH-GUG,
TRNAN-GUU, TRNAQ-CUG, TRNAR-ACG, TRNAS-CGA

Product: transcription factor bHLH13-like
